Gut microbiome atlas model msp_0643: Sphingolipid metabolism
Organism: unclassified Clostridiales 5 (metagenomic species pangenome msp_0643)
3 reactions.
The model file names no subsystems; reactions are grouped by the subsystem or pathway that their identifiers have in BiGG, VMH, KEGG or MetaCyc, so a group may be only a fragment of its pathway.

- H2O + LacCer -> beta D-Galactose + Glucocerebroside in the cytosol. beta-D-Galactosyl-1,4-beta-D-glucosylceramide galactohydrolase (EC 3.2.1.23), no gene assigned.
- H2O + Glucocerebroside -> D-Glucose + Ceramide in the cytosol. D-Glucosyl-N-acylsphingosine glucohydrolase (EC 3.2.1.45), no gene assigned.
- H2O + LacCer -> Galactose + Glucocerebroside in the cytosol. beta-D-Galactosyl-1,4-beta-D-glucosylceramide galactohydrolase (EC 3.2.1.23), no gene assigned.